# Styrene degradation - Tenacibaculum tangerinum
KEGG pathway ttg00643
Organism: Tenacibaculum tangerinum (Prokaryotes > Bacteria > Bacteroidota > Tenacibaculum)
Derived from the reference map by orthology, which does not show that the pathway is active here.
Only part of this genome's gene assignments is listed here.
Class: Metabolism > Xenobiotics biodegradation and metabolism

[Reactions]
Homogentisate => 4-Maleylacetoacetate. Homogentisate + Oxygen <=> 4-Maleylacetoacetate (R02519, EC 1.13.11.5). Catalysed by homogentisate 1,2-dioxygenase: P8625_10720.
4-Fumarylacetoacetate => Fumarate + Acetoacetate. Acetoacetate + Fumarate <=> 4-Fumarylacetoacetate + H2O (R01364, EC 3.7.1.2). Catalysed by fumarylacetoacetase: fahA (P8625_04710).
Acrylamide => Acrylic acid. Acrylic acid + Ammonia <=> Acrylamide + H2O (R05551, EC 3.5.1.4). Catalysed by amidase: P8625_06065.
2-Phenylacetamide => Phenylacetic acid. 2-Phenylacetamide + H2O <=> Phenylacetic acid + Ammonia (R02540, EC 3.5.1.4). Catalysed by amidase: P8625_06065.
